Other glycan degradation - Tenacibaculum jejuense
KEGG pathway tje00511
Organism: Tenacibaculum jejuense (Prokaryotes > Bacteria > Bacteroidota > Tenacibaculum)
Derived from the reference map by orthology, which does not show that the pathway is active here.
Class: Metabolism > Glycan biosynthesis and metabolism

## Genes
* nahA (TJEJU_1839): Beta-hexosaminidase precursor [K12373; EC 3.2.1.52]
* TJEJU_1578: Probable glycoside hydrolase family 2 precursor [K01192; EC 3.2.1.25]
* TJEJU_2947: Glycoside hydrolase family 2 [K01192; EC 3.2.1.25]
* TJEJU_1841: N(4)-(Beta-N-acetylglucosaminyl)-L-asparaginase precursor [K01444; EC 3.5.1.26]
